EMBL GEMs Mitsuaria chitosanitabida NBRC 102408: Reactions with no subsystem
Organism: Mitsuaria chitosanitabida NBRC 102408
16 reactions and 10 genes.

1. Alcohol dehydrogenase (propanol), EC 1.1.1.202
   Nicotinamide adenine dinucleotide + 1-Propanol ⇌ H+ + Nicotinamide adenine dinucleotide - reduced + Propanal  (cytosol)
   Genes: WP_067064477.1

2. CYSS2, EC 2.5.1.47
   O-Acetyl-L-serine + Thiosulfate → Acetate + S-Sulfo-L-cysteine  (cytosol)
   Genes: WP_067063830.1

3. 3 hydroxyacyl CoA dehydratase  3 hydroxydodecanoyl CoA
   (S)-3-Hydroxydodecanoyl-CoA ⇌ H2O + Trans Dodec 2 enoyl CoA  (cytosol)

4. NAD(P)H-flavin oxidoreductase, EC 1.5.1.39
   Reduced FMN + Nicotinamide adenine dinucleotide phosphate → FMN + H+ + Nicotinamide adenine dinucleotide phosphate - reduced  (cytosol)
   Genes: WP_067068401.1

5. Glutaredoxin reductase, EC 1.8.4.2
   Glutaredoxin (oxidized) + 2 Reduced glutathione → Glutaredoxin (reduced) + Oxidized glutathione  (cytosol)
   Genes: WP_067065605.1 or WP_067065672.1

6. 3 hydroxyacyl CoA dehydrogenase  acetoacetyl CoA
   Acetoacetyl-CoA + H+ + Nicotinamide adenine dinucleotide - reduced ⇌ Nicotinamide adenine dinucleotide + S 3 Hydroxybutyryl CoA  (cytosol)
   Genes: WP_067061486.1

7. 3 hydroxyacyl CoA dehydratase  3 hydroxybutanoyl CoA
   S 3 Hydroxybutyryl CoA ⇌ Crotonoyl-CoA + H2O  (cytosol)

8. 3-ketoacyl-CoA thiolase, EC 2.3.1.9
   3-Oxohexanoyl-CoA + Coenzyme A → Acetyl-CoA + Butanoyl-CoA  (cytosol)
   Genes: WP_067062542.1 or WP_067064863.1 or WP_067065494.1

9. Hydroxymethylglutaryl CoA synthase (ir), EC 2.3.3.10
   Acetoacetyl-CoA + Acetyl-CoA + H2O → Coenzyme A + H+ + Hydroxymethylglutaryl CoA  (cytosol)

10. 3-ketoacyl-CoA thiolase, EC 2.3.1.9
   3-Oxooctanoyl-CoA + Coenzyme A → Acetyl-CoA + Hexanoyl-CoA (n-C6:0CoA)  (cytosol)
   Genes: WP_067062542.1 or WP_067064863.1

11. 3-ketoacyl-CoA thiolase, EC 2.3.1.9
   3-Oxodecanoyl-CoA + Coenzyme A → Acetyl-CoA + Octanoyl-CoA (n-C8:0CoA)  (cytosol)
   Genes: WP_067062542.1 or WP_067064863.1

12. 3-ketoacyl-CoA thiolase, EC 2.3.1.9
   3-Oxododecanoyl-CoA + Coenzyme A → Acetyl-CoA + Decanoyl-CoA (n-C10:0CoA)  (cytosol)
   Genes: WP_067062542.1 or WP_067064863.1

13. 3-ketoacyl-CoA thiolase, EC 2.3.1.9
   3-Oxotetradecanoyl-CoA + Coenzyme A → Acetyl-CoA + Dodecanoyl-CoA (n-C12:0CoA)  (cytosol)
   Genes: WP_067062542.1 or WP_067064863.1

14. 3-ketoacyl-CoA thiolase, EC 2.3.1.9
   3-Oxohexadecanoyl-CoA + Coenzyme A → Acetyl-CoA + Tetradecanoyl-CoA (n-C14:0CoA)  (cytosol)
   Genes: WP_067062542.1 or WP_067064863.1

15. Phosphoglycerate mutase, EC 5.4.2.12
   3-Phospho-D-glycerate ⇌ D-Glycerate 2-phosphate  (cytosol)
   Genes: WP_084453254.1

16. Biomass reaction
   0.000215957 10-Formyltetrahydrofolate + 0.497466 L-Alanine + 0.000215957 S-Adenosyl-L-methionine + 0.286451 L-Arginine + 0.233442 L-Asparagine + 0.233442 L-Aspartate + 52.4155 ATP + 0.00504062 Calcium + 0.00504062 Chloride + 0.000557809 Coenzyme A + 9.68419e-05 Co2+ + 0.129292 CTP + 0.000686609 Cu2+ + 0.0886878 L-Cysteine + 0.0253397 DATP + 0.0261638 DCTP + 0.0261638 DGTP + 0.0253397 DTTP + 0.000215957 Flavin adenine dinucleotide oxidized + 0.00650293 Fe2+ + 0.00756142 Fe3+ + 0.254849 L-Glutamine + 0.254849 L-Glutamate + 0.59329 Glycine + 0.208303 GTP + 47.0666 H2O + 0.0917461 L-Histidine + 0.281354 L-Isoleucine + 0.189029 Potassium + 0.436303 L-Leucine + 0.332324 L-Lysine + 0.148832 L-Methionine + 0.00840103 Magnesium + 0.000215957 5,10-Methylenetetrahydrofolate + 0.000669178 Mn2+ + 9.68419e-05 Menaquinol 8 + 0.00177318 Nicotinamide adenine dinucleotide + 0.000432883 Nicotinamide adenine dinucleotide phosphate + 0.179414 L-Phenylalanine + 0.214074 L-Proline + 0.000215957 Pyridoxal 5'-phosphate + 0.000215957 Riboflavin + 0.208977 L-Serine + 0.004201 Sulfate + 0.000215957 5,6,7,8-Tetrahydrofolate + 0.000215957 Thiamine diphosphate + 0.245675 L-Threonine + 0.0550478 L-Tryptophan + 0.133541 L-Tyrosine + 0.0968419 Undecaprenyl-diphospho-N-acetylmuramoyl-(N-acetylglucosamine)-L-ala-D-glu-meso-2,6-diaminopimeloyl-D-ala-D-ala + 0.139553 UTP + 0.409798 L-Valine + 0.000330231 Zinc → 52.2462 ADP + 52.2462 H+ + 52.242 Phosphate + 0.749462 Diphosphate  (cytosol)

Genes: WP_067064477.1, WP_067063830.1, WP_067068401.1, WP_067065605.1, WP_067065672.1, WP_067061486.1, WP_067062542.1, WP_067064863.1, WP_067065494.1, WP_084453254.1